A KEGG organism pathway
Organism: Desulfotalea psychrophila (Prokaryotes > Bacteria > Thermodesulfobacteriota > Desulfotalea)
Derived from the reference map by orthology, which does not show that the pathway is active here.

## Reactions
- 1-Hydroxymethylnaphthalene => 1-Naphthaldehyde. 1-Hydroxymethylnaphthalene + NAD+ <=> 1-Naphthaldehyde + NADH + H+ (R06917, EC 1.1.1.1). Catalysed by alcohol dehydrogenase: DP0950, DP0951, DP0952.
- (2-Naphthyl)methanol => 2-Naphthaldehyde. (2-Naphthyl)methanol + NAD+ <=> 2-Naphthaldehyde + NADH + H+ (R06927, EC 1.1.1.1). Catalysed by alcohol dehydrogenase: DP0950, DP0951, DP0952.

This pathway is Naphthalene degradation - Desulfotalea psychrophila.
KEGG pathway dps00626
Class: Metabolism > Xenobiotics biodegradation and metabolism
